Organism: Ictidomys tridecemlineatus
Source: Rat Genome Database Pathway Ontology annotations
Evidence codes: ISO sequence orthology

Genes annotated directly: ISO from SMPDB (14):
Gbe1, Gck, Gpi, Gusb, Gys2, Hk2, LOC120890846, Mgam, Pgm1, Pgm2l1, Pygl, Si, Ugdh, Ugp2

Pathway: glycogen storage disease type IV pathway
A type of glycogen storage disease pathway involving glycogen branching enzyme 1.
Identifier: PW:0001995
Synonyms: amylopectinosis pathway; brancher deficiency glycogenosis pathway; Branching-transferase deficiency glycogenosis pathway; deficiency of 1,4-alpha-glucan branching enzyme pathway; glycogen storage disease pathway, type IV.
Parent terms: is a glycogen storage disease pathway
